Carbohydrate-active enzymes of one genome, by CAZy family (locus or protein name [GenBank protein]).
Glycoside Hydrolases (GH) in 14 proteins; GlycosylTransferases (GT) in 40 proteins; Carbohydrate Esterases (CE) in 3 proteins; Carbohydrate-Binding Modules (CBM) in 7 proteins

GH2 (1): ACLM40_05325 [XPI84481.1]
GH3 (1): ACLM40_05910 (NagZ) [XPI84590.1]
GH20 (1): ACLM40_05805 [XPI84571.1]
GH23 (3): ACLM40_07275 (MltF) [XPI84834.1]; ACLM40_03325 [XPI86125.1]; ACLM40_09360 (MltC) [XPI85202.1]
GH32 (1): ACLM40_10960 [XPI85489.1]
GH77 (1): ACLM40_06540 (MalQ) [XPI84703.1]
GH102 (1): ACLM40_04125 (MltA) [XPI86276.1]
GH103 (1): ACLM40_03120 [XPI86084.1]
GHnc (1): ACLM40_04230 [XPI86294.1]
GT2 (7): ACLM40_08520 [XPI85047.1]; ACLM40_02215 [XPI85917.1]; ACLM40_00265 [XPI85552.1]; ACLM40_10405 (PgaC) [XPI85388.1]; ACLM40_07590 [XPI84888.1]; ACLM40_05475 [XPI84506.1]; ACLM40_05480 [XPI84507.1]
GT4 (4): ACLM40_05260 [XPI86491.1]; ACLM40_08790 [XPI85097.1]; ACLM40_05255 [XPI86490.1]; ACLM40_07585 [XPI84887.1]
GT5 (1): ACLM40_01850 (GlgA) [XPI85849.1]
GT9 (5): ACLM40_07905 (WaaF) [XPI84949.1]; ACLM40_02225 [XPI85919.1]; ACLM40_05245 [XPI86488.1]; ACLM40_07910 (RfaC) [XPI84950.1]; ACLM40_00975 [XPI85687.1]
GT19 (1): ACLM40_00035 (LpxB) [XPI85507.1]
GT25 (2): ACLM40_05490 [XPI84509.1]; ACLM40_05250 [XPI86489.1]
GT26 (1): ACLM40_08320 (WecG) [XPI85014.1]
GT28 (1): ACLM40_00090 (MurG) [XPI85518.1]
GT30 (1): ACLM40_06010 (WaaA) [XPI86516.1]
GT32 (1): ACLM40_10100 [XPI85332.1]
GT35 (2): ACLM40_01855 [XPI85850.1]; ACLM40_06500 (GlgP) [XPI84695.1]
GT41 (1): ACLM40_08795 [XPI85098.1]
GT51 (3): ACLM40_01020 [XPI85696.1]; ACLM40_09850 (MrcB) [XPI85289.1]; ACLM40_02515 (MtgA) [XPI85976.1]
GT56 (1): ACLM40_08330 [XPI85016.1]
GT107+GT107 (1): ACLM40_09110 [XPI85156.1]
GT111 (1): ACLM40_07580 [XPI84886.1]
GT113 (1): ACLM40_07595 [XPI84889.1]
GT119 (2): ACLM40_00085 (FtsW) [XPI85517.1]; ACLM40_08610 (RodA) [XPI85065.1]
GT120 (1): ACLM40_08325 (WzyE) [XPI85015.1]
GT121 (1): ACLM40_06005 [XPI84608.1]
GT129 (1): ACLM40_05485 [XPI84508.1]
GT131 (1): ACLM40_07600 [XPI84890.1]
CE4+GH153 (1): ACLM40_10400 (PgaB) [XPI85387.1]
CE9 (1): ACLM40_09500 (NagA) [XPI85224.1]
CE11 (1): ACLM40_00120 (LpxC) [XPI85524.1]
CBM13 (1): ACLM40_10525 [XPI85411.1]
CBM48+GH13 (2): ACLM40_01835 (GlgB) [XPI85846.1]; ACLM40_01840 (GlgX) [XPI85847.1]
CBM50 (4): ACLM40_06030 [XPI84612.1]; ACLM40_08055 (LysM) [XPI84976.1]; ACLM40_10445 [XPI85396.1]; ACLM40_10435 [XPI85394.1]

This is Actinobacillus pleuropneumoniae APPFJLYC01.